# Cell wall organisation > cutin and suberin > cutin polyester biosynthesis > lysophospholipase (BDG)

Organism: Arabidopsis thaliana
Source: MapMan bin assignment (MapMan store resource 532)

Genes assigned to this bin (5):
BDG1 AT4G24140 AT5G41900 AT5G17780 AT5G17720

Identifier: 21.9.5.1
Parent bin: Cell wall organisation > cutin and suberin > cutin polyester biosynthesis
